EMBL GEMs Hamadaea tsunoensis DSM 44101: Valine, leucine, and isoleucine metabolism
Organism: Hamadaea tsunoensis DSM 44101
19 reactions and 18 genes.
The model file names no subsystems; reactions are grouped by the subsystem or pathway that their identifiers have in BiGG, VMH, KEGG or MetaCyc, so a group may be only a fragment of its pathway.

1. 3-hydroxyisobutyryl-CoA hydrolase, EC 3.1.2.4
   H2O + (S)-3-Hydroxyisobutyryl-CoA -> CoA + H+ + 3-Hydroxy-2-methylpropanoate  (cytosol)

2. 3-hydroxyisobutyrate dehydrogenase, EC 1.1.1.35
   NAD+ + 3-Hydroxy-2-methylpropanoate -> H+ + NADH + (S)-Methylmalonate semialdehyde  (cytosol)

3. Acetolactate synthase, EC 2.2.1.6
   H+ + 2 Pyruvate -> (S)-2-Acetolactate + CO2  (cytosol)
   Genes: (WP_027341238.1 and WP_027343811.1) or (WP_027343810.1 and WP_027343811.1)

4. Acyl CoA dehydrogenase  isobutyryl CoA, EC 1.3.99.2
   O2 + 2 Isobutyryl-CoA -> 2 H2O + 2 2-Methylprop-2-enoyl-CoA  (cytosol)
   Genes: WP_027342819.1 or WP_027345031.1

5. Dihydroxy-acid dehydratase (2,3-dihydroxy-3-methylbutanoate), EC 4.2.1.9
   (R)-2,3-Dihydroxy-3-methylbutanoate -> 3-Methyl-2-oxobutanoate + H2O  (cytosol)
   Genes: WP_027343809.1 or WP_027346462.1

6. 2-isopropylmalate synthase, EC 2.3.3.13
   3-Methyl-2-oxobutanoate + Acetyl-CoA + H2O -> 3-Carboxy-3-hydroxy-4-methylpentanoate + CoA + H+  (cytosol)
   Genes: WP_027340945.1 or WP_084556894.1

7. 2-isopropylmalate hydratase, EC 4.2.1.33
   2-Isopropylmaleate + H2O <-> 3-Carboxy-3-hydroxy-4-methylpentanoate  (cytosol)
   Genes: WP_027343730.1 and WP_051366828.1

8. Valine dehydrogenase, EC 1.4.1.23, 1.4.1.9
   H2O + NAD+ + L-Valine <-> 3-Methyl-2-oxobutanoate + H+ + NADH + Ammonium  (cytosol)
   Genes: WP_027343000.1

9. Valine transaminase, EC 2.6.1.6
   2-Oxoglutarate + L-Valine <-> 3-Methyl-2-oxobutanoate + L-Glutamate  (cytosol)
   Genes: WP_027346672.1

10. Isoleucine transaminase, EC 2.6.1.42
   2-Oxoglutarate + L-Isoleucine <-> (S)-3-Methyl-2-oxopentanoate + L-Glutamate  (cytosol)
   Genes: WP_027346672.1

11. Leucine transaminase, EC 2.6.1.67
   2-Oxoglutarate + L-Leucine <-> 4-Methyl-2-oxopentanoate + L-Glutamate  (cytosol)
   Genes: WP_027346672.1

12. L leucine dehydrogenase, EC 1.4.1.9
   H2O + L-Leucine + NAD+ <-> 4-Methyl-2-oxopentanoate + H+ + NADH + Ammonium  (cytosol)
   Genes: WP_027343000.1

13. 3-isopropylmalate dehydrogenase, EC 1.1.1.85
   3-Carboxy-2-hydroxy-4-methylpentanoate + NAD+ -> 3-Carboxy-4-methyl-2-oxopentanoate + H+ + NADH  (cytosol)
   Genes: WP_027345029.1 or WP_027346671.1

14. 2-Oxo-4-methyl-3-carboxypentanoate decarboxylation, EC 1.1.1.85
   3-Carboxy-4-methyl-2-oxopentanoate + H+ -> 4-Methyl-2-oxopentanoate + CO2  (cytosol)
   Genes: none (spontaneous)

15. 3-isopropylmalate dehydratase, EC 4.2.1.33
   3-Carboxy-2-hydroxy-4-methylpentanoate <-> 2-Isopropylmaleate + H2O  (cytosol)
   Genes: WP_027343730.1 and WP_051366828.1

16. L-threonine deaminase, EC 4.3.1.19
   L-Threonine -> 2-Oxobutanoate + Ammonium  (cytosol)
   Genes: WP_027341667.1 or WP_027347271.1

17. 2-aceto-2-hydroxybutanoate synthase, EC 2.2.1.6
   2-Oxobutanoate + H+ + Pyruvate -> (S)-2-Aceto-2-hydroxybutanoate + CO2  (cytosol)

18. Ketol-acid reductoisomerase (2-Acetolactate), EC 1.1.1.86
   (S)-2-Aceto-2-hydroxybutanoate + H+ + NADPH <-> (R)-2,3-Dihydroxy-3-methylpentanoate + NADP+  (cytosol)
   Genes: WP_051366852.1

19. Dihydroxy-acid dehydratase (2,3-dihydroxy-3-methylpentanoate), EC 4.2.1.9
   (R)-2,3-Dihydroxy-3-methylpentanoate -> (S)-3-Methyl-2-oxopentanoate + H2O  (cytosol)
   Genes: WP_027343809.1 or WP_027346462.1

Genes: WP_027341238.1, WP_027343811.1, WP_027343810.1, WP_027342819.1, WP_027345031.1, WP_027343809.1, WP_027346462.1, WP_027346672.1, WP_027345029.1, WP_027346671.1, WP_027343730.1, WP_051366828.1, WP_027340945.1, WP_084556894.1, WP_051366852.1, WP_027343000.1, WP_027341667.1, WP_027347271.1